Pyruvate metabolism - Castanea sativa (European chestnut)
KEGG pathway csaa00620
Organism: Castanea sativa (European chestnut) (Eukaryotes > Plants > Eudicots > Beech family)
Derived from the reference map by orthology, which does not show that the pathway is active here.
Only part of this genome's gene assignments is listed here.
Class: Metabolism > Carbohydrate metabolism

[C4-dicarboxylic acid cycle, NADP - malic enzyme type (module M00172, complete in this genome)]
(1) Phosphoenolpyruvate => Oxaloacetate. Orthophosphate + Oxaloacetate <=> H2O + Phosphoenolpyruvate + CO2 (R00345, EC 4.1.1.31). Catalysed by phosphoenolpyruvate carboxylase: 142628318.
(2) Oxaloacetate <=> (S)-Malate. (S)-Malate + NADP+ <=> Oxaloacetate + NADPH + H+ (R00343, EC 1.1.1.82). Catalysed by malate dehydrogenase (NADP+): 142640521.
(3) (S)-Malate <=> Pyruvate + CO2. Reaction R00216.
(4) Pyruvate <=> Phosphoenolpyruvate. Reaction R00206.

[Further reactions]
  Pyruvate + Thiamin diphosphate => 2-(alpha-Hydroxyethyl)thiamine diphosphate. Pyruvate + Thiamin diphosphate <=> 2-(alpha-Hydroxyethyl)thiamine diphosphate + CO2 (R00014, EC 1.2.4.1). Catalysed by pyruvate dehydrogenase E1 component subunit alpha: 142640483.
  2-(alpha-Hydroxyethyl)thiamine diphosphate + Enzyme N6-(lipoyl)lysine <=> [Dihydrolipoyllysine-residue acetyltransferase] S-acetyldihydrolipoyllysine + Thiamin diphosphate (R03270, EC 1.2.4.1). Catalysed by pyruvate dehydrogenase E1 component subunit alpha: 142640483.
  [Dihydrolipoyllysine-residue acetyltransferase] S-acetyldihydrolipoyllysine <=> Acetyl-CoA + Enzyme N6-(dihydrolipoyl)lysine. Acetyl-CoA + Enzyme N6-(dihydrolipoyl)lysine <=> CoA + [Dihydrolipoyllysine-residue acetyltransferase] S-acetyldihydrolipoyllysine (R02569, EC 2.3.1.12). Catalysed by pyruvate dehydrogenase E2 component (dihydrolipoyllysine-residue acetyltransferase): 142617245.
  Enzyme N6-(dihydrolipoyl)lysine <=> Enzyme N6-(lipoyl)lysine. Enzyme N6-(dihydrolipoyl)lysine + NAD+ <=> Enzyme N6-(lipoyl)lysine + NADH + H+ (R07618, EC 1.8.1.4). Catalysed by dihydrolipoyl dehydrogenase: 142624347.
  Oxaloacetate <=> (S)-Malate. (S)-Malate + NAD+ <=> Oxaloacetate + NADH + H+ (R00342, EC 1.1.1.37). Catalysed by malate dehydrogenase: 142625670.
  Acetyl phosphate => Acetate. Acetyl phosphate + H2O <=> Acetate + Orthophosphate (R00317, EC 3.6.1.7). Catalysed by acylphosphatase: 142609703.
  Acetate <=> Acetyl adenylate. ATP + Acetate <=> Diphosphate + Acetyl adenylate (R00316, EC 6.2.1.1). Catalysed by acetyl-CoA synthetase: 142643871; acetate/butyrate---CoA ligase: 142623161.
  Acetyl adenylate <=> Acetyl-CoA. Acetyl adenylate + CoA <=> AMP + Acetyl-CoA (R00236, EC 6.2.1.1). Catalysed by acetyl-CoA synthetase: 142643871; acetate/butyrate---CoA ligase: 142623161.
  Acetyl-CoA => (S)-Malate. (S)-Malate + CoA <=> Acetyl-CoA + H2O + Glyoxylate (R00472, EC 2.3.3.9). Catalysed by malate synthase: 142632156.
  Acetyl-CoA => Malonyl-CoA. ATP + Acetyl-CoA + HCO3- <=> ADP + Orthophosphate + Malonyl-CoA (R00742, EC 6.4.1.2). Catalysed by acetyl-CoA carboxylase carboxyl transferase subunit beta: accD (63648122); acetyl-CoA carboxylase / biotin carboxylase 1: 142613693.
  Acetyl-CoA => alpha-Isopropylmalate. alpha-Isopropylmalate + CoA <=> Acetyl-CoA + 3-Methyl-2-oxobutanoic acid + H2O (R01213, EC 2.3.3.13). Catalysed by 2-isopropylmalate synthase: 142630743.
  (R)-Lactate => Pyruvate. (R)-Lactate + 2 Ferricytochrome c <=> Pyruvate + 2 Ferrocytochrome c + 2 H+ (R00197, EC 1.1.2.4). Catalysed by D-lactate dehydrogenase (cytochrome): 142610606.
  Oxaloacetate <=> Phosphoenolpyruvate. ATP + Oxaloacetate <=> ADP + Phosphoenolpyruvate + CO2 (R00341, EC 4.1.1.49). Catalysed by phosphoenolpyruvate carboxykinase (ATP): 142613257, 142624396.
  (S)-Malate <=> Fumarate. (S)-Malate <=> Fumarate + H2O (R01082, EC 4.2.1.2). Catalysed by fumarate hydratase, class II: 142613743.
  Acetaldehyde <=> Acetate. Acetaldehyde + NAD+ + H2O <=> Acetate + NADH + H+ (R00710, EC 1.2.1.3). Catalysed by aldehyde dehydrogenase (NAD+): 142605500; aldehyde dehydrogenase family 7 member A1: 142643064.
  Ethanol <=> Acetaldehyde. Ethanol + NAD+ <=> Acetaldehyde + NADH + H+ (R00754, EC 1.1.1.1). Catalysed by alcohol dehydrogenase class-P: 142621336, 142621989, 142622447, 142641954, 142643148.
  Methylglyoxal => (R)-Lactate. (R)-Lactate <=> Methylglyoxal + H2O (R09796, EC 4.2.1.130). Catalysed by D-lactate dehydratase: 142612524, 142625877.

[Modules complete in this genome]
  C4-dicarboxylic acid cycle, NADP - malic enzyme type (M00172)
  CAM (Crassulacean acid metabolism), dark (M00168)
